MapMan bin: Solute transport > carrier-mediated transport > CDF superfamily > CaCA family > cation antiporter (CAX)
Species: Cucumis sativus
Database: MapMan bin assignment (MapMan store resource 536)
Identifier: 24.2.9.1.1
Parent bin: Solute transport > carrier-mediated transport > CDF superfamily > CaCA family

Genes assigned to this bin (6):
- csav3_1g036160
- csav3_4g026260
- csav3_3g003980
- csav3_6g009790
- csav3_3g031170
- csav3_3g033810
